Pantothenate and CoA biosynthesis - Acinetobacter dispersus
KEGG pathway ads00770
Organism: Acinetobacter dispersus (Prokaryotes > Bacteria > other Gammaproteobacteria > Acinetobacter)
Projected from a reference pathway through KEGG orthologs, so not all of it need apply to this organism.
Only part of this genome's gene assignments is listed here.
Class: Metabolism > Metabolism of cofactors and vitamins

Pantothenate biosynthesis, valine/L-aspartate => pantothenate (module M00119, complete in this genome):
1) L-Valine <=> 3-Methyl-2-oxobutanoic acid. L-Valine + 2-Oxoglutarate <=> 3-Methyl-2-oxobutanoic acid + L-Glutamate (R01214, EC 2.6.1.42). Catalysed by branched-chain amino acid aminotransferase: FPL17_17590.
2) 3-Methyl-2-oxobutanoic acid => 2-Dehydropantoate. 5,10-Methylenetetrahydrofolate + 3-Methyl-2-oxobutanoic acid + H2O <=> Tetrahydrofolate + 2-Dehydropantoate (R01226, EC 2.1.2.11). Catalysed by 3-methyl-2-oxobutanoate hydroxymethyltransferase: panB (FPL17_11230).
3) 2-Dehydropantoate <=> (R)-Pantoate. (R)-Pantoate + NADP+ <=> 2-Dehydropantoate + NADPH + H+ (R02472, EC 1.1.1.169). Catalysed by 2-dehydropantoate 2-reductase: FPL17_04805.
4) New starting compound: L-Aspartate => beta-Alanine. L-Aspartate <=> beta-Alanine + CO2 (R00489, EC 4.1.1.11). Catalysed by aspartate 1-decarboxylase: FPL17_10085.
5) (R)-Pantoate + beta-Alanine => Pantothenate. ATP + (R)-Pantoate + beta-Alanine <=> AMP + Diphosphate + Pantothenate (R02473, EC 6.3.2.1). Catalysed by pantoate--beta-alanine ligase: FPL17_11225.

Coenzyme A biosynthesis, pantothenate => CoA (module M00120, complete in this genome):
1) Pantothenate => D-4'-Phosphopantothenate. ATP + Pantothenate <=> ADP + D-4'-Phosphopantothenate (R03018, EC 2.7.1.33). Catalysed by type III pantothenate kinase: FPL17_10375.
2) D-4'-Phosphopantothenate => (R)-4'-Phosphopantothenoyl-L-cysteine. CTP + D-4'-Phosphopantothenate + L-Cysteine <=> CMP + Diphosphate + (R)-4'-Phosphopantothenoyl-L-cysteine (R04231, EC 6.3.2.5). Catalysed by phosphopantothenoylcysteine decarboxylase / phosphopantothenate---cysteine ligase: coaBC (FPL17_11630).
3) (R)-4'-Phosphopantothenoyl-L-cysteine => Pantetheine 4'-phosphate. (R)-4'-Phosphopantothenoyl-L-cysteine <=> Pantetheine 4'-phosphate + CO2 (R03269, EC 4.1.1.36). Catalysed by phosphopantothenoylcysteine decarboxylase / phosphopantothenate---cysteine ligase: coaBC.
4) Pantetheine 4'-phosphate <=> Dephospho-CoA. ATP + Pantetheine 4'-phosphate <=> Diphosphate + Dephospho-CoA (R03035, EC 2.7.7.3). Catalysed by pantetheine-phosphate adenylyltransferase: coaD (FPL17_09990).
5) Dephospho-CoA => CoA. ATP + Dephospho-CoA <=> ADP + CoA (R00130, EC 2.7.1.24). Catalysed by dephospho-CoA kinase: FPL17_12595.

Further reactions:
Pantetheine 4'-phosphate <=> Dephospho-CoA. Dephospho-CoA + H2O <=> Pantetheine 4'-phosphate + AMP (R03036, EC 3.6.1.9). Catalysed by nucleoside triphosphate diphosphatase: mazG (FPL17_11250).
Pyruvate => (S)-2-Acetolactate. (S)-2-Acetolactate + CO2 <=> 2 Pyruvate (R00226, EC 2.2.1.6). Catalysed by acetolactate synthase I/II/III large subunit: FPL17_02595, FPL17_11510; acetolactate synthase I/III small subunit: ilvN (FPL17_11505).
(S)-2-Acetolactate => (R)-2,3-Dihydroxy-3-methylbutanoate. (R)-2,3-Dihydroxy-3-methylbutanoate + NADP+ <=> (S)-2-Acetolactate + NADPH + H+ (R04439, EC 1.1.1.86). Catalysed by ketol-acid reductoisomerase: ilvC (FPL17_11500).
(R)-2,3-Dihydroxy-3-methylbutanoate => 3-Methyl-2-oxobutanoic acid. (R)-2,3-Dihydroxy-3-methylbutanoate <=> 3-Methyl-2-oxobutanoic acid + H2O (R04441, EC 4.2.1.9). Catalysed by dihydroxy-acid dehydratase: ilvD (FPL17_14530).
Pantetheine => Pantetheine 4'-phosphate. ATP + Pantetheine <=> ADP + Pantetheine 4'-phosphate (R02971, EC 2.7.1.33). Catalysed by type III pantothenate kinase: FPL17_10375.
N-((R)-Pantothenoyl)-L-cysteine => (R)-4'-Phosphopantothenoyl-L-cysteine. ATP + N-((R)-Pantothenoyl)-L-cysteine <=> ADP + (R)-4'-Phosphopantothenoyl-L-cysteine (R04391, EC 2.7.1.33). Catalysed by type III pantothenate kinase: FPL17_10375.

Modules complete in this genome:
Valine/isoleucine biosynthesis, pyruvate => valine / 2-oxobutanoate => isoleucine (M00019)
Pantothenate biosynthesis, valine/L-aspartate => pantothenate (M00119)
Coenzyme A biosynthesis, pantothenate => CoA (M00120)
